MapMan bin: RNA biosynthesis > transcriptional regulation > B3  transcription factor superfamily > transcription factor (LAV-VAL)
Species: Lupinus albus
Database: MapMan bin assignment (PLAZA 5.0)
Identifier: 15.5.5.4
Parent bin: RNA biosynthesis > transcriptional regulation > B3  transcription factor superfamily

Genes assigned to this bin (10):
Lalb_Chr07g0190391 Lalb_Chr10g0103791 Lalb_Chr12g0207721 Lalb_Chr15g0085751 Lalb_Chr15g0090101 Lalb_Chr17g0345631 Lalb_Chr18g0054211 Lalb_Chr18g0059911 Lalb_Chr20g0117341 Lalb_Chr20g0122251
